Pathway: Starch and sucrose metabolism - Nitrobacter vulgaris MLSD-S22
KEGG pathway nvb00500
Organism: Nitrobacter vulgaris MLSD-S22
Projected from a reference pathway through KEGG orthologs, so not all of it need apply to this organism.
Only part of this genome's gene assignments is listed here.
Class: Metabolism > Carbohydrate metabolism

[Reactions]
  D-Glucose 1-phosphate => UDP-glucose. UTP + D-Glucose 1-phosphate <=> Diphosphate + UDP-glucose (R00289, EC 2.7.7.9). Catalysed by UTP--glucose-1-phosphate uridylyltransferase: ACS5HD_02560.
